DNA replication in Calidifontibacillus erzurumensis

Class: Genetic information processing. Proteins placed by automatic annotation (unreviewed entries).

Member: ribonucleoside-diphosphate reductase (EC 1.17.4.1). Genes: HR057_13695 (A0A8J8GI66), HR057_13705 (A0A8J8KCN4)
  a 2'-deoxyribonucleoside 5'-diphosphate + [thioredoxin]-disulfide + H2O = a ribonucleoside 5'-diphosphate + [thioredoxin]-dithiol [RHEA:23252]
